Organism: Asparagus officinalis
Source: MapMan bin assignment (PLAZA 5.0)

Genes assigned to this bin (1):
- evm.TU.AsparagusV1_04.2338.V1.1

MapMan bin: Protein translocation > chloroplast > thylakoid membrane SRP insertion system > SRP43-SRP54 transit complex > component cpSRP43
Identifier: 23.1.7.3.1
Parent bin: Protein translocation > chloroplast > thylakoid membrane SRP insertion system > SRP43-SRP54 transit complex
